Bradi1g38180 targets
Brachypodium distachyon, PlantRegMap

Method: promoter scan with the factor's binding motif, no further support

Genes with the motif in their promoter (361):
Bradi1g01520, Bradi1g01900, Bradi1g03200, Bradi1g03207, Bradi1g03827, Bradi1g04145, Bradi1g05530, Bradi1g05880, Bradi1g06315, Bradi1g06907, Bradi1g07222, Bradi1g08140, Bradi1g08490, Bradi1g08800, Bradi1g10765, Bradi1g11110, Bradi1g12360, Bradi1g14467, Bradi1g18570, Bradi1g18810, Bradi1g18815, Bradi1g19036, Bradi1g19142, Bradi1g20197, Bradi1g20480,
Bradi1g20950, Bradi1g22231, Bradi1g22460, Bradi1g22560, Bradi1g23320, Bradi1g25830, Bradi1g27150, Bradi1g27370, Bradi1g27476, Bradi1g29697, Bradi1g31240, Bradi1g32060, Bradi1g32380, Bradi1g33061, Bradi1g33280, Bradi1g33630, Bradi1g33846, Bradi1g34060, Bradi1g34290, Bradi1g34842, Bradi1g37140, Bradi1g41500, Bradi1g42873, Bradi1g43066, Bradi1g43975,
Bradi1g44363, Bradi1g45535, Bradi1g45607, Bradi1g49940, Bradi1g50130, Bradi1g51687, Bradi1g53527, Bradi1g54147, Bradi1g54252, Bradi1g54525, Bradi1g55166, Bradi1g55411, Bradi1g55513, Bradi1g56780, Bradi1g56838, Bradi1g56890, Bradi1g57200, Bradi1g57942, Bradi1g58011, Bradi1g58151, Bradi1g58400, Bradi1g59695, Bradi1g59850, Bradi1g60270, Bradi1g61015,
Bradi1g61470, Bradi1g62270, Bradi1g65900, Bradi1g66918, Bradi1g66920, Bradi1g67780, Bradi1g69435, Bradi1g69930, Bradi1g72200, Bradi1g72620, Bradi1g74877, Bradi1g76177, Bradi1g77177, Bradi1g78220, Bradi2g00520, Bradi2g00710, Bradi2g01112, Bradi2g01146, Bradi2g02880, Bradi2g02900, Bradi2g07530, Bradi2g07630, Bradi2g08250, Bradi2g08430, Bradi2g08585,
Bradi2g08627, Bradi2g09261, Bradi2g10180, Bradi2g11216, Bradi2g11355, Bradi2g11702, Bradi2g11730, Bradi2g12110, Bradi2g12115, Bradi2g12330, Bradi2g12460, Bradi2g13800, Bradi2g14870, Bradi2g15920, Bradi2g16040, Bradi2g17390, Bradi2g18347, Bradi2g18576, Bradi2g18590, Bradi2g19997, Bradi2g20377, Bradi2g21240, Bradi2g21407, Bradi2g22140, Bradi2g22241,
Bradi2g22561, Bradi2g22875, Bradi2g23027, Bradi2g23693, Bradi2g23870, Bradi2g24980, Bradi2g25285, Bradi2g25590, Bradi2g26320, Bradi2g26790, Bradi2g27130, Bradi2g27430, Bradi2g27693, Bradi2g31083, Bradi2g33105, Bradi2g33423, Bradi2g34162, Bradi2g34775, Bradi2g35722, Bradi2g36660, Bradi2g38726, Bradi2g40970, Bradi2g41060, Bradi2g41291, Bradi2g41500,
Bradi2g41741, Bradi2g42902, Bradi2g43260, Bradi2g44530, Bradi2g45150, Bradi2g45170, Bradi2g45786, Bradi2g46625, Bradi2g47191, Bradi2g47440, Bradi2g48725, Bradi2g49767, Bradi2g51360, Bradi2g52385, Bradi2g52560, Bradi2g52695, Bradi2g53150, Bradi2g54680, Bradi2g55540, Bradi2g59047, Bradi2g60910, Bradi2g62140, Bradi3g02200, Bradi3g02252, Bradi3g02450,
Bradi3g02990, Bradi3g04750, Bradi3g04754, Bradi3g05910, Bradi3g06050, Bradi3g06460, Bradi3g07220, Bradi3g07540, Bradi3g07556, Bradi3g07650, Bradi3g07942, Bradi3g09710, Bradi3g10075, Bradi3g10290, Bradi3g11310, Bradi3g11560, Bradi3g12460, Bradi3g12930, Bradi3g13431, Bradi3g13827, Bradi3g14740, Bradi3g14960, Bradi3g15935, Bradi3g16650, Bradi3g17935,
Bradi3g17950, Bradi3g19046, Bradi3g20720, Bradi3g21150, Bradi3g21744, Bradi3g23380, Bradi3g25664, Bradi3g27220, Bradi3g28310, Bradi3g29700, Bradi3g31510, Bradi3g31637, Bradi3g32246, Bradi3g32970, Bradi3g33570, Bradi3g34870, Bradi3g36541, Bradi3g37580, Bradi3g39140, Bradi3g39560, Bradi3g39700, Bradi3g40950, Bradi3g41240, Bradi3g41866, Bradi3g42670,
Bradi3g43440, Bradi3g43450, Bradi3g44310, Bradi3g44481, Bradi3g45211, Bradi3g45410, Bradi3g45515, Bradi3g45530, Bradi3g45710, Bradi3g46247, Bradi3g46880, Bradi3g48085, Bradi3g48090, Bradi3g48370, Bradi3g49260, Bradi3g51650, Bradi3g53490, Bradi3g53550, Bradi3g54372, Bradi3g55800, Bradi3g56186, Bradi3g56600, Bradi3g57430, Bradi3g59650, Bradi3g60400,
Bradi4g00440, Bradi4g01440, Bradi4g03285, Bradi4g03340, Bradi4g03440, Bradi4g04495, Bradi4g04611, Bradi4g04627, Bradi4g05068, Bradi4g05810, Bradi4g06150, Bradi4g06517, Bradi4g07248, Bradi4g07480, Bradi4g09765, Bradi4g09892, Bradi4g11710, Bradi4g12160, Bradi4g14861, Bradi4g15113, Bradi4g15114, Bradi4g16010, Bradi4g16063, Bradi4g16885, Bradi4g17080,
Bradi4g18260, Bradi4g18830, Bradi4g19197, Bradi4g19697, Bradi4g20110, Bradi4g21092, Bradi4g22030, Bradi4g22047, Bradi4g23352, Bradi4g23640, Bradi4g24360, Bradi4g24550, Bradi4g24637, Bradi4g24640, Bradi4g24933, Bradi4g25745, Bradi4g25940, Bradi4g28210, Bradi4g29200, Bradi4g29790, Bradi4g30376, Bradi4g30780, Bradi4g30860, Bradi4g32400, Bradi4g32403,
Bradi4g32583, Bradi4g32751, Bradi4g32910, Bradi4g32963, Bradi4g33181, Bradi4g33970, Bradi4g34780, Bradi4g35310, Bradi4g35350, Bradi4g35500, Bradi4g35545, Bradi4g37480, Bradi4g37690, Bradi4g38230, Bradi4g38296, Bradi4g38800, Bradi4g38941, Bradi4g39330, Bradi4g39945, Bradi4g42760, Bradi4g43314, Bradi4g44145, Bradi4g44370, Bradi4g44650, Bradi4g44826,
Bradi4g44832, Bradi4g45080, Bradi5g00940, Bradi5g01180, Bradi5g01370, Bradi5g02470, Bradi5g02730, Bradi5g03075, Bradi5g03370, Bradi5g04111, Bradi5g04560, Bradi5g06428, Bradi5g06677, Bradi5g06695, Bradi5g10670, Bradi5g10676, Bradi5g11970, Bradi5g12757, Bradi5g13660, Bradi5g13663, Bradi5g15692, Bradi5g16490, Bradi5g16572, Bradi5g17070, Bradi5g18000,
Bradi5g20074, Bradi5g21013, Bradi5g22491, Bradi5g23345, Bradi5g24630, Bradi5g25810, Bradi5g25920, Bradi5g26720, Bradi5g26740, Bradi5g27530, Bradi5g27617
